Organism: Desulfarculus baarsii DSM 2075. Proteins placed by automatic annotation (unreviewed entries).

Sub-pathway: D-glyceraldehyde 3-phosphate and beta-D-fructose 6-phosphate from D-ribose 5-phosphate and D-xylulose 5-phosphate (non-oxidative stage)
Step 2 of 3: transaldolase (EC 2.2.1.2). Genes: tal (Deba_1870, E1QI42)
  D-sedoheptulose 7-phosphate + D-glyceraldehyde 3-phosphate = D-erythrose 4-phosphate + beta-D-fructose 6-phosphate [RHEA:17053]

Sub-pathway: D-ribulose 5-phosphate from D-glucose 6-phosphate (oxidative stage)
Step 1 of 3: glucose-6-phosphate dehydrogenase (NADP(+)) (EC 1.1.1.49); glucose-6-phosphate dehydrogenase [NAD(P)(+)] (EC 1.1.1.363). Genes: zwf (Deba_0223, E1QG88)
  D-glucose 6-phosphate + NADP(+) = 6-phospho-D-glucono-1,5-lactone + NADPH + H(+) [RHEA:15841]
Step 2 of 3: 6-phosphogluconolactonase (EC 3.1.1.31). Genes: pgl (Deba_0222, E1QG87)
  6-phospho-D-glucono-1,5-lactone + H2O = 6-phospho-D-gluconate + H(+) [RHEA:12556]

Not placed at a step:
Other members. Genes: Deba_3180 (E1QLU8)

Pathway: pentose phosphate pathway (carbohydrate degradation) in Desulfarculus baarsii DSM 2075.
